# Monobactam biosynthesis - Acidithiobacillus thiooxidans
KEGG pathway atx00261
Organism: Acidithiobacillus thiooxidans (Prokaryotes > Bacteria > other Pseudomonadota > Acidithiobacillus)
Genes are placed on KEGG's reference pathway by orthology. The organism may not use every step.
Class: Metabolism > Biosynthesis of other secondary metabolites

Reactions:
* L-Aspartate => 4-Phospho-L-aspartate. ATP + L-Aspartate <=> ADP + 4-Phospho-L-aspartate (R00480, EC 2.7.2.4). Catalysed by aspartate kinase: lysC (GCD22_00492).
* Sulfate => Adenylyl sulfate. ATP + Sulfate <=> Diphosphate + Adenylyl sulfate (R00529, EC 2.7.7.4). Catalysed by sulfate adenylyltransferase: sat_cysC (GCD22_00907).
* Pyruvate + L-Aspartate 4-semialdehyde => (2S,4S)-4-Hydroxy-2,3,4,5-tetrahydrodipicolinate. L-Aspartate 4-semialdehyde + Pyruvate <=> (2S,4S)-4-Hydroxy-2,3,4,5-tetrahydrodipicolinate + H2O (R10147, EC 4.3.3.7). Catalysed by 4-hydroxy-tetrahydrodipicolinate synthase: dapA (GCD22_03074).
* (2S,4S)-4-Hydroxy-2,3,4,5-tetrahydrodipicolinate => 2,3,4,5-Tetrahydrodipicolinate. 2,3,4,5-Tetrahydrodipicolinate + NAD+ + H2O <=> (2S,4S)-4-Hydroxy-2,3,4,5-tetrahydrodipicolinate + NADH + H+ (R04198, EC 1.17.1.8). Catalysed by 4-hydroxy-tetrahydrodipicolinate reductase: dapB (GCD22_03298).
* (2S,4S)-4-Hydroxy-2,3,4,5-tetrahydrodipicolinate => 2,3,4,5-Tetrahydrodipicolinate. 2,3,4,5-Tetrahydrodipicolinate + NADP+ + H2O <=> (2S,4S)-4-Hydroxy-2,3,4,5-tetrahydrodipicolinate + NADPH + H+ (R04199, EC 1.17.1.8). Catalysed by 4-hydroxy-tetrahydrodipicolinate reductase: dapB.

Other genes on the map:
* asd (GCD22_02881): aspartate-semialdehyde dehydrogenase [K00133; EC 1.2.1.11]
